# Aminobenzoate degradation - Enterococcus gallinarum
KEGG pathway ega00627
Organism: Enterococcus gallinarum (Prokaryotes > Bacteria > Bacilli > Enterococcus)
Derived from the reference map by orthology, which does not show that the pathway is active here.
Class: Metabolism > Xenobiotics biodegradation and metabolism

Reactions
  Benzoyl phosphate => Benzoate. Benzoyl phosphate + H2O <=> Benzoate + Orthophosphate (R01421, EC 3.6.1.7). Catalysed by acylphosphatase: AL523_10515.
  Benzamide => Benzoate. Benzamide + H2O <=> Benzoate + Ammonia (R05590, EC 3.5.1.4). Catalysed by amidase: AL523_00690.
